Organism: Kribbella kalugense. Proteins placed by automatic annotation (unreviewed entries).

Member: apolipoprotein N-acyltransferase (EC 2.3.1.269). Genes: lnt (EV650_1123, A0A4R7ZX48)
  N-terminal S-1,2-diacyl-sn-glyceryl-L-cysteinyl-[lipoprotein] + a glycerophospholipid = N-acyl-S-1,2-diacyl-sn-glyceryl-L-cysteinyl-[lipoprotein] + a 2-acyl-sn-glycero-3-phospholipid + H(+) [RHEA:48228]

Pathway: lipoprotein biosynthesis (N-acyl transfer) (protein modification) in Kribbella kalugense.
